A KEGG organism pathway
Organism: Eulemur rufifrons (Bennett's brown lemur) (Eukaryotes > Animals > Mammals > Primates)
Derived from the reference map by orthology, which does not show that the pathway is active here.
Only part of this genome's gene assignments is listed here.

## Interactions and regulation (reference wiring, genes placed by orthology)
* NOS1 is linked to GUCY1A2 group (GUCY1A2, GUCY1A1, GUCY1B1, 138382464 [GUCY1B]) and HRAS/KRAS/NRAS via Nitric oxide.
* HRAS/KRAS/NRAS activates BRAF/RAF1/ARAF.
* BRAF/RAF1/ARAF activates MAP2K1/MAP2K2.
* MAP2K1/MAP2K2 activates MAPK3/MAPK1.
* MAPK3/MAPK1 activates PLA2G4A group (PLA2G4A, PLA2G4D, PLA2G4E, PLA2G4B, PLA2G4F).
* PLA2G4A group is linked to PRKCA/PRKCB/PRKCG via Arachidonate.
* PRKCA/PRKCB/PRKCG is linked to CACNA1A via Calcium cation.
* CACNA1A is linked to Calcium cation via PRKCA/PRKCB/PRKCG.
* GUCY1A2 group is linked to PRKG1/PRKG2 via 3',5'-Cyclic GMP.
* PRKG1/PRKG2 activates PPP1R17.
* PPP1R17 inhibits PPP2R1A group (PPP2R1A, PPP2R1B, PPP2CA, PPP2CB).
* PPP2R1A group inhibits MAP2K1/MAP2K2, MAPK3/MAPK1 and PRKCA/PRKCB/PRKCG.
* GRID2 is linked to L-Glutamate (relation type not given).
* GNAO1 group (GNAO1, GNAZ, GNAI1, GNAI2, GNAI3, GNA13) activates PLA2G4A group.
* GNAQ/GNA11 activates PLCB2 group (PLCB2, PLCB3, PLCB1, PLCB4).
* PLCB2 group is linked to PRKCA/PRKCB/PRKCG via Diacylglycerol.
* PLCB2 group is linked to ITPR1/ITPR2 via D-myo-Inositol 1,4,5-trisphosphate.
* GRIA1/GRIA2/GRIA3 is linked to L-Glutamate (relation type not given).
* GRIA1/GRIA2/GRIA3 activates LYN.
* LYN activates PRKCA/PRKCB/PRKCG.
* RYR1 is linked to Calcium cation and CACNA1A via PRKCA/PRKCB/PRKCG.
* IGF1 activates IGF1R.
* IGF1R activates GNAO1 group.

## Genes
* PRKCA (138392202): classical protein kinase C alpha type [K02677; EC 2.7.11.13]
* HRAS (138384729): GTPase HRas [K02833]
* PPP2R1A (138374164): serine/threonine-protein phosphatase 2A regulatory subunit A [K03456]
* PPP2R1B (138385140): serine/threonine-protein phosphatase 2A regulatory subunit A [K03456]
* CACNA1A (138400129): voltage-dependent calcium channel P/Q type alpha-1A [K04344]
* BRAF (138377615): B-Raf proto-oncogene serine/threonine-protein kinase [K04365; EC 2.7.11.1]
* RAF1 (138392974): RAF proto-oncogene serine/threonine-protein kinase [K04366; EC 2.7.11.1]
* MAP2K1 (138392142): mitogen-activated protein kinase kinase 1 [K04368; EC 2.7.12.2]
* MAP2K2 (138390757): mitogen-activated protein kinase kinase 2 [K04369; EC 2.7.12.2]
* MAPK3 (138394041): mitogen-activated protein kinase 1/3 [K04371; EC 2.7.11.24]
* MAPK1 (138401920): mitogen-activated protein kinase 1/3 [K04371; EC 2.7.11.24]
* PPP2CA (138393038): serine/threonine-protein phosphatase 2A catalytic subunit [K04382; EC 3.1.3.16]
* PPP2CB (138393771): serine/threonine-protein phosphatase 2A catalytic subunit [K04382; EC 3.1.3.16]
* GNAO1 (138373966): guanine nucleotide-binding protein G(o) subunit alpha isoform X1 [K04534]
* GNAZ (138401683): guanine nucleotide-binding protein G(z) subunit alpha [K04535]
* GNAI1 (138377567): guanine nucleotide-binding protein G(i) subunit alpha [K04630]
* GNAI2 (138388180): guanine nucleotide-binding protein G(i) subunit alpha [K04630]
* GNAI3 (138390904): guanine nucleotide-binding protein G(i) subunit alpha [K04630]
* GNAQ (138388349): guanine nucleotide-binding protein G(q) subunit alpha [K04634]
* GNA11 (138401943): guanine nucleotide-binding protein subunit alpha-11 [K04635]
* GNA13 (138392204): guanine nucleotide-binding protein subunit alpha-13 [K04639]
* ITPR1 (138388265): inositol 1,4,5-triphosphate receptor type 1 [K04958]
* ITPR2 (138396937): inositol 1,4,5-triphosphate receptor type 2 [K04959]
* RYR1 (138374116): ryanodine receptor 1 [K04961]
* IGF1R (138381495): insulin-like growth factor 1 receptor [K05087; EC 2.7.10.1]
* GRIA1 (138393191): glutamate receptor 1 [K05197]
* GRIA2 (138399059): glutamate receptor 2 [K05198]
* GRIA3 (138379082): glutamate receptor 3 [K05199]
* GRID2 (138393949): glutamate receptor delta-2 subunit [K05207]
* CRH (138381848): corticotropin-releasing hormone [K05256]
* IGF1 (138397492): insulin-like growth factor 1 [K05459]
* LYN (138381345): tyrosine-protein kinase Lyn [K05854; EC 2.7.10.2]
* PLCB2 (138376942): phosphatidylinositol phospholipase C, beta [K05858; EC 3.1.4.11]
* PLCB3 (138385371): phosphatidylinositol phospholipase C, beta [K05858; EC 3.1.4.11]
* PLCB1 (138400531): phosphatidylinositol phospholipase C, beta [K05858; EC 3.1.4.11]
* PLCB4 (138400764): phosphatidylinositol phospholipase C, beta [K05858; EC 3.1.4.11]
* PRKG1 (138376651): cGMP-dependent protein kinase 1 [K07376; EC 2.7.11.12]
* KRAS (138397627): GTPase KRas [K07827]
* NRAS (138390105): GTPase NRas [K07828]
* PPP1R17 (138377462): protein phosphatase 1 regulatory subunit 17 [K08067]
* ARAF (138379095): A-Raf proto-oncogene serine/threonine-protein kinase [K08845; EC 2.7.11.1]
* GUCY1A2 (138383861): guanylate cyclase soluble subunit alpha [K12318; EC 4.6.1.2]
* GUCY1A1 (138398668): guanylate cyclase soluble subunit alpha [K12318; EC 4.6.1.2]
* 138382464: guanylate cyclase soluble subunit beta [K12319; EC 4.6.1.2]
* GUCY1B1 (138398671): guanylate cyclase soluble subunit beta [K12319; EC 4.6.1.2]
* NOS1 (138401873): nitric-oxide synthase, brain [K13240; EC 1.14.13.39]
* PLA2G4A (138375633): cytosolic phospholipase A2 [K16342; EC 3.1.1.4]
* PLA2G4D (138376663): cytosolic phospholipase A2 [K16342; EC 3.1.1.4]
* PLA2G4E (138393297): cytosolic phospholipase A2 [K16342; EC 3.1.1.4]
* PLA2G4B (138393323): cytosolic phospholipase A2 [K16342; EC 3.1.1.4]
* PLA2G4F (138398001): cytosolic phospholipase A2 [K16342; EC 3.1.1.4]
* PRKG2 (138393985): cGMP-dependent protein kinase 2 [K19477; EC 2.7.11.12]
* PRKCB (138394202): classical protein kinase C beta type [K19662; EC 2.7.11.13]
* PRKCG (138374514): classical protein kinase C gamma type [K19663; EC 2.7.11.13]

The pathway described above: Long-term depression - Eulemur rufifrons (Bennett's brown lemur)
KEGG pathway eruf04730
Class: Organismal Systems > Nervous system

Cerebellar long-term depression (LTD), thought to be a molecular and cellular basis for cerebellar learning, is a process involving a decrease in the synaptic strength between parallel fiber (PF) and Purkinje cells (PCs) induced by the conjunctive activation of PFs and climbing fiber (CF). Multiple signal transduction pathways have been shown to be involved in this process. Activation of PFs terminating on spines in dendritic branchlets leads to glutamate release and activation of both AMPA and mGluRs. Activation of CFs, which make multiple synaptic contacts on proximal dendrites, also via AMPA receptors, opens voltage-gated calcium channels (VGCCs) and causes a generalized influx of calcium. These cellular signals, generated from two different synaptic origins, trigger a cascade of events culminating in a phosphorylation-dependent, long-term reduction in AMPA receptor sensitivity at the PF-PC synapse. This may take place either through receptor internalization and/or through receptor desensitization.
